A KEGG organism pathway
Organism: Qipengyuania algicola (Prokaryotes > Bacteria > Alphaproteobacteria > Qipengyuania)
The steps and any description are KEGG's general ones. This genome's genes are matched to them by orthology.
Only part of this genome's gene assignments is listed here.

[Genes]
- pnp (ACFCW2_09365): polyribonucleotide nucleotidyltransferase [K00962; EC 2.7.7.8]
- rho (ACFCW2_05590): transcription termination factor Rho [K03628]
- groL (ACFCW2_06595): chaperonin GroEL [K04077; EC 5.6.1.7]

This pathway is RNA degradation - Qipengyuania algicola.
KEGG pathway qid03018
Class: Genetic Information Processing > Folding, sorting and degradation
